Alanine, aspartate and glutamate metabolism - Elizabethkingia sp. 2-6
KEGG pathway elz00250
Organism: Elizabethkingia sp. 2-6 (Prokaryotes > Bacteria > Bacteroidota > Elizabethkingia)
Projected from a reference pathway through KEGG orthologs, so not all of it need apply to this organism.
Class: Metabolism > Amino acid metabolism

[Reactions]
Succinate semialdehyde => Succinate. Succinate semialdehyde + NAD+ + H2O <=> Succinate + NADH + H+ (R00713, EC 1.2.1.16). Catalysed by succinate-semialdehyde dehydrogenase / glutarate-semialdehyde dehydrogenase: FCS00_09060.
Succinate semialdehyde => Succinate. Succinate semialdehyde + NADP+ + H2O <=> Succinate + NADPH + H+ (R00714, EC 1.2.1.16, 1.2.1.79). Catalysed by succinate-semialdehyde dehydrogenase / glutarate-semialdehyde dehydrogenase: FCS00_09060.
L-Glutamate <=> Ammonia + 2-Oxoglutarate. L-Glutamate + NADP+ + H2O <=> 2-Oxoglutarate + Ammonia + NADPH + H+ (R00248, EC 1.4.1.13, 1.4.1.4). Catalysed by glutamate dehydrogenase (NADP+): FCS00_10105; glutamate synthase (NADPH) large chain: gltB (FCS00_18195); glutamate synthase (NADPH) small chain: FCS00_18200.
L-Glutamine + 2-Oxoglutarate => L-Glutamate. 2 L-Glutamate + NADP+ <=> L-Glutamine + 2-Oxoglutarate + NADPH + H+ (R00114, EC 1.4.1.13). Catalysed by glutamate synthase (NADPH) large chain: gltB; glutamate synthase (NADPH) small chain: FCS00_18200.
L-Glutamate => L-Glutamine. ATP + L-Glutamate + Ammonia <=> ADP + Orthophosphate + L-Glutamine (R00253, EC 6.3.1.2). Catalysed by glutamine synthetase: FCS00_04390.
L-Glutamine => Ammonia + L-Glutamate. L-Glutamine + H2O <=> L-Glutamate + Ammonia (R00256, EC 3.5.1.2, 6.3.5.5). Catalysed by glutaminase: glsA (FCS00_05475); carbamoyl-phosphate synthase large subunit: carB (FCS00_00660); carbamoyl-phosphate synthase small subunit: carA (FCS00_00665).
L-Glutamine => Carbamoyl phosphate. 2 ATP + L-Glutamine + HCO3- + H2O <=> 2 ADP + Orthophosphate + L-Glutamate + Carbamoyl phosphate (R00575, EC 6.3.5.5). Catalysed by carbamoyl-phosphate synthase large subunit: carB; carbamoyl-phosphate synthase small subunit: carA.
2-Oxoglutaramate => 2-Oxoglutarate. 2-Oxoglutaramate + H2O <=> 2-Oxoglutarate + Ammonia (R00269, EC 3.5.1.3). Catalysed by omega-amidase: FCS00_10855.
L-Glutamine => D-Glucosamine 6-phosphate. L-Glutamine + D-Fructose 6-phosphate <=> L-Glutamate + D-Glucosamine 6-phosphate (R00768, EC 2.6.1.16). Catalysed by glutamine---fructose-6-phosphate transaminase (isomerizing): glmS (FCS00_14850).
L-Glutamine => 5-Phosphoribosylamine. 5-Phosphoribosylamine + Diphosphate + L-Glutamate <=> L-Glutamine + 5-Phospho-alpha-D-ribose 1-diphosphate + H2O (R01072, EC 2.4.2.14). Catalysed by amidophosphoribosyltransferase: FCS00_01165.
(S)-1-Pyrroline-5-carboxylate <=> L-Glutamate. (S)-1-Pyrroline-5-carboxylate + NAD+ + 2 H2O <=> L-Glutamate + NADH + H+ (R00707, EC 1.2.1.88). Catalysed by 1-pyrroline-5-carboxylate dehydrogenase: pruA (FCS00_05665).
(S)-1-Pyrroline-5-carboxylate <=> L-Glutamate. (S)-1-Pyrroline-5-carboxylate + NADP+ + 2 H2O <=> L-Glutamate + NADPH + H+ (R00708, EC 1.2.1.88). Catalysed by 1-pyrroline-5-carboxylate dehydrogenase: pruA.
Pyruvate => L-Alanine. L-Alanine + NAD+ + H2O <=> Pyruvate + Ammonia + NADH + H+ (R00396, EC 1.4.1.1). Catalysed by alanine dehydrogenase: FCS00_16760.
2-Oxosuccinamate => Oxaloacetate. 2-Oxosuccinamate + H2O <=> Oxaloacetate + Ammonia (R00348, EC 3.5.1.3). Catalysed by omega-amidase: FCS00_10855.
L-Aspartate <=> Oxaloacetate. L-Aspartate + 2-Oxoglutarate <=> Oxaloacetate + L-Glutamate (R00355, EC 2.6.1.1). Catalysed by aspartate aminotransferase: FCS00_19790, FCS00_18015, FCS00_07775.
L-Aspartate => Oxaloacetate. L-Aspartate + H2O + Oxygen <=> Oxaloacetate + Ammonia + Hydrogen peroxide (R00357, EC 1.4.3.16). Catalysed by L-aspartate oxidase: nadB (FCS00_11940).
L-Asparagine => L-Aspartate. L-Asparagine + H2O <=> L-Aspartate + Ammonia (R00485, EC 3.5.1.1). Catalysed by L-asparaginase: FCS00_15035; L-asparaginase / beta-aspartyl-peptidase: FCS00_16830.
L-Aspartate => Fumarate. L-Aspartate <=> Fumarate + Ammonia (R00490, EC 4.3.1.1). Catalysed by aspartate ammonia-lyase: aspA (FCS00_04750).
L-Aspartate <=> D-Aspartate (R00491, EC 5.1.1.13). Catalysed by aspartate racemase: FCS00_07535.
L-Aspartate <=> L-Asparagine. ATP + L-Aspartate + L-Glutamine + H2O <=> AMP + Diphosphate + L-Asparagine + L-Glutamate (R00578, EC 6.3.5.4). Catalysed by asparagine synthase (glutamine-hydrolysing): FCS00_05575.
L-Aspartate => N6-(1,2-Dicarboxyethyl)-AMP. GTP + IMP + L-Aspartate <=> GDP + Orthophosphate + N6-(1,2-Dicarboxyethyl)-AMP (R01135, EC 6.3.4.4). Catalysed by adenylosuccinate synthase: FCS00_02910.
N6-(1,2-Dicarboxyethyl)-AMP => Fumarate. N6-(1,2-Dicarboxyethyl)-AMP <=> Fumarate + AMP (R01083, EC 4.3.2.2). Catalysed by adenylosuccinate lyase: FCS00_01185.
L-Aspartate => N-Carbamoyl-L-aspartate. Carbamoyl phosphate + L-Aspartate <=> Orthophosphate + N-Carbamoyl-L-aspartate (R01397, EC 2.1.3.2). Catalysed by aspartate carbamoyltransferase catalytic subunit: FCS00_00670.
L-Aspartate => N-(L-Arginino)succinate. ATP + L-Citrulline + L-Aspartate <=> AMP + Diphosphate + N-(L-Arginino)succinate (R01954, EC 6.3.4.5). Catalysed by argininosuccinate synthase: FCS00_11645.
N-(L-Arginino)succinate => Fumarate. N-(L-Arginino)succinate <=> Fumarate + L-Arginine (R01086, EC 4.3.2.1). Catalysed by argininosuccinate lyase: argH (FCS00_11675).
